A KEGG organism pathway
Organism: Shewanella algae (Prokaryotes > Bacteria > other Gammaproteobacteria > Shewanella)
Derived from the reference map by orthology, which does not show that the pathway is active here.
Only part of this genome's gene assignments is listed here.

Reactions
  L-Tyrosine <=> 3-(4-Hydroxyphenyl)pyruvate. L-Tyrosine + 2-Oxoglutarate <=> 3-(4-Hydroxyphenyl)pyruvate + L-Glutamate (R00734, EC 2.6.1.1, 2.6.1.9). Catalysed by aspartate aminotransferase: BS332_18115, BS332_18295; histidinol-phosphate aminotransferase: BS332_01820.
  Prephenate => 3-(4-Hydroxyphenyl)pyruvate. Prephenate + NAD+ <=> 3-(4-Hydroxyphenyl)pyruvate + CO2 + NADH + H+ (R01728, EC 1.3.1.12). Catalysed by chorismate mutase / prephenate dehydrogenase: tyrA (BS332_01065).

Name of this pathway: Novobiocin biosynthesis - Shewanella algae
KEGG pathway salg00401
Class: Metabolism > Biosynthesis of other secondary metabolites
